Purine and Pyrimidine Biosynthesis in Thermophagus xiamenensis HS1
Subsystem of EMBL GEMs Thermophagus xiamenensis HS1, a genome-scale metabolic model of Thermophagus xiamenensis HS1. It holds 22 reactions and 24 genes.
The model file names no subsystems; reactions are grouped by the subsystem or pathway that their identifiers have in BiGG, VMH, KEGG or MetaCyc, so a group may be only a fragment of its pathway.

reaction | equation | compartment | EC | gene rule | PMID
Aspartate carbamoyltransferase | L-Aspartate + Carbamoyl phosphate => N-Carbamoyl-L-aspartate + H+ + Phosphate | cytosol | 2.1.3.2 | WP_010527246.1 or WP_010528282.1 or (WP_010528281.1 and WP_010528282.1) | -
Dihydroorotase | (S)-Dihydroorotate + H2O <=> N-Carbamoyl-L-aspartate + H+ | cytosol | 3.5.2.3 | WP_010527246.1 or WP_010528326.1 | -
CTP synthase (glutamine) | ATP + L-Glutamine + H2O + UTP => ADP + CTP + L-Glutamate + 2 H+ + Phosphate | cytosol | 6.3.4.2 | WP_029626504.1 | -
Dihydoorotic acid dehydrogenase  irreversible | (S)-Dihydroorotate + O2 => Hydrogen peroxide + Orotate | cytosol | 1.3.99.11 | WP_010528237.1 and WP_010528238.1 | -
Orotate phosphoribosyltransferase | Orotidine 5'-phosphate + Diphosphate <=> Orotate + 5-Phospho-alpha-D-ribose 1-diphosphate | cytosol | 2.4.2.10 | WP_010526970.1 | -
Glutamine phosphoribosyldiphosphate amidotransferase | L-Glutamine + H2O + 5-Phospho-alpha-D-ribose 1-diphosphate => L-Glutamate + Diphosphate + 5-Phospho-beta-D-ribosylamine | cytosol | 2.4.2.14 | WP_010528369.1 | -
Phosphoribosylglycinamide synthase | ATP + Glycine + 5-Phospho-beta-D-ribosylamine <=> ADP + N1-(5-Phospho-D-ribosyl)glycinamide + H+ + Phosphate | cytosol | 6.3.4.13 | WP_010526729.1 | -
Phosphoribosylglycinamide formyltransferase | 10-Formyltetrahydrofolate + N1-(5-Phospho-D-ribosyl)glycinamide <=> N2-Formyl-N1-(5-phospho-D-ribosyl)glycinamide + H+ + 5,6,7,8-Tetrahydrofolate | cytosol | 2.1.2.2 | WP_010528634.1 | -
Phosphoribosylformylglycinamidine synthase | ATP + N2-Formyl-N1-(5-phospho-D-ribosyl)glycinamide + L-Glutamine + H2O => ADP + 2-(Formamido)-N1-(5-phospho-D-ribosyl)acetamidine + L-Glutamate + H+ + Phosphate | cytosol | 6.3.5.3 | WP_010527423.1 or WP_010528834.1 | -
Phosphoribosylaminoimidazole synthase | ATP + 2-(Formamido)-N1-(5-phospho-D-ribosyl)acetamidine => ADP + 5-amino-1-(5-phospho-D-ribosyl)imidazole + 2 H+ + Phosphate | cytosol | 6.3.3.1 | WP_010526729.1 or WP_010527760.1 | -
Phosphoribosylaminoimidazolecarboxamide formyltransferase | 10-Formyltetrahydrofolate + 5-Amino-1-(5-Phospho-D-ribosyl)imidazole-4-carboxamide <=> 5-Formamido-1-(5-phospho-D-ribosyl)imidazole-4-carboxamide + 5,6,7,8-Tetrahydrofolate | cytosol | 2.1.2.3 | WP_010526933.1 | -
IMP cyclohydrolase | H2O + IMP <=> 5-Formamido-1-(5-phospho-D-ribosyl)imidazole-4-carboxamide | cytosol | 3.5.4.10 | WP_010526933.1 | -
Orotidine-5'-phosphate decarboxylase | H+ + Orotidine 5'-phosphate => CO2 + UMP | cytosol | 4.1.1.23 | WP_010527762.1 | -
Phosphoribosylaminoimidazolesuccinocarboxamide synthase | 5-amino-1-(5-phospho-D-ribosyl)imidazole-4-carboxylate + L-Aspartate + ATP => (S)-2-[5-Amino-1-(5-phospho-D-ribosyl)imidazole-4-carboxamido]succinate + ADP + H+ + Phosphate | cytosol | 6.3.2.6 | WP_010528286.1 | -
Adenylosuccinate lyase | (S)-2-[5-Amino-1-(5-phospho-D-ribosyl)imidazole-4-carboxamido]succinate <=> 5-Amino-1-(5-Phospho-D-ribosyl)imidazole-4-carboxamide + Fumarate | cytosol | 4.3.2.2 | WP_010527178.1 | -
Adenylsuccinate lyase | N6-(1,2-Dicarboxyethyl)-AMP <=> AMP + Fumarate | cytosol | 4.3.2.2 | WP_010527178.1 | -
Adenylosuccinate synthase | L-Aspartate + GTP + IMP => N6-(1,2-Dicarboxyethyl)-AMP + GDP + 2 H+ + Phosphate | cytosol | 6.3.4.4 | WP_010527366.1 | -
Guanylate kinase  GMPdATP | DATP + GMP <=> DADP + GDP | cytosol | 2.7.4.8 | WP_010528058.1 | -
GMP reductase | GMP + 2 H+ + NADPH => IMP + NADP+ + Ammonium | cytosol | 1.7.1.7 | WP_010527754.1 | -
IMP dehydrogenase | H2O + IMP + NAD+ => H+ + NADH + Xanthosine 5'-phosphate | cytosol | 1.1.1.205 | WP_010526239.1 | -
GMP synthase | ATP + Ammonium + Xanthosine 5'-phosphate => AMP + GMP + 2 H+ + Diphosphate | cytosol | 6.3.5.2 | WP_010526109.1 or WP_010526802.1 | -
GMP synthase | ATP + L-Glutamine + H2O + Xanthosine 5'-phosphate => AMP + L-Glutamate + GMP + 2 H+ + Diphosphate | cytosol | 6.3.5.2 | WP_010526109.1 or WP_010526802.1 | -

Genes: WP_010527178.1, WP_010527366.1, WP_010526933.1, WP_010527246.1, WP_010528282.1, WP_010528281.1, WP_029626504.1, WP_010528237.1, WP_010528238.1, WP_010528326.1, WP_010528634.1, WP_010528058.1, WP_010528369.1, WP_010527754.1, WP_010526109.1, WP_010526802.1, WP_010526239.1, WP_010527762.1, WP_010526970.1, WP_010526729.1, WP_010527760.1, WP_010528286.1, WP_010527423.1, WP_010528834.1